Pathway: DNA replication - Bipolaris zeicola
KEGG pathway bze03030
Organism: Bipolaris zeicola (Eukaryotes > Fungi > Ascomycetes > Dothideomycetes)
Genes are placed on KEGG's reference pathway by orthology. The organism may not use every step.
Class: Genetic Information Processing > Replication and repair

[Genes]
  COCCADRAFT_26351: hypothetical protein [K07466]
  COCCADRAFT_41633: hypothetical protein [K04802]
  COCCADRAFT_84154: hypothetical protein [K04799; EC 3.1.-.-]
  COCCADRAFT_36267: hypothetical protein [K10747; EC 6.5.1.1, 6.5.1.6, 6.5.1.7]
  COCCADRAFT_6721: hypothetical protein [K02321]
  COCCADRAFT_33543: hypothetical protein [K02684; EC 2.7.7.102]
  COCCADRAFT_94205: hypothetical protein [K02685]
  COCCADRAFT_36950: hypothetical protein [K02328]
  COCCADRAFT_32667: hypothetical protein [K03504]
  COCCADRAFT_93044: hypothetical protein [K03505]
  COCCADRAFT_3084: hypothetical protein [K02325; EC 2.7.7.7]
  COCCADRAFT_33151: hypothetical protein [K02326; EC 2.7.7.7]
  COCCADRAFT_39584: hypothetical protein [K03506; EC 2.7.7.7]
  COCCADRAFT_100292: hypothetical protein [K02540; EC 5.6.2.3]
  COCCADRAFT_27743: hypothetical protein [K02541; EC 5.6.2.3]
  COCCADRAFT_1226: hypothetical protein [K02212; EC 5.6.2.3]
  COCCADRAFT_5094: hypothetical protein [K02209; EC 5.6.2.3]
  COCCADRAFT_25270: hypothetical protein [K02542; EC 5.6.2.3]
  COCCADRAFT_82618: hypothetical protein [K02210; EC 5.6.2.3]
  COCCADRAFT_37203: hypothetical protein [K10739]
  COCCADRAFT_97056: hypothetical protein [K10740]
  COCCADRAFT_103809: hypothetical protein [K10754]
  COCCADRAFT_96026: hypothetical protein [K10755]
  COCCADRAFT_40649: hypothetical protein [K10756]
  COCCADRAFT_94780: hypothetical protein [K10756]
  COCCADRAFT_83550: hypothetical protein [K10745]
